Organism: Spirodela polyrhiza
Source: MapMan bin assignment (PLAZA 5.0)

Genes assigned to this bin (3):
- Spipo1G0036500
- Spipo4G0114000
- Spipo9G0045900

MapMan bin: Photosynthesis > photophosphorylation > photosystem II > assembly > thioredoxin (TRX-M)
Identifier: 1.1.1.3.22
Parent bin: Photosynthesis > photophosphorylation > photosystem II > assembly
